Sulfur metabolism in Corvus moneduloides

Class: Energy metabolism. Proteins placed by automatic annotation (unreviewed entries).

Member: sulfite oxidase (EC 1.8.3.1). Genes: SUOX (A0A8C3DC31)
  sulfite + O2 + H2O = sulfate + H2O2 [RHEA:24600]
